Organism: Rattus norvegicus (translated from human by orthology)
Modification: phosphorylation
Evidence: text mining, prediction, high-throughput screens or automatic expansion of pathway diagrams; not curated as such by hand; the effect may be indirect

Proteins and sites reported downstream:
- Cdh5: Tyr677 [RLIMS-P; PMID 26598555]
- Ets1: Ser251 [PhosphoNetworks]
- Nfatc4: Ser272 [PhosphoNetworks]; Ser334 [PhosphoNetworks]
- Smad5: Ser463 [BEL-Large-Corpus; PMID 11792802]; Ser465 [BEL-Large-Corpus; PMID 11792802]
- Smad9: Ser434 [BEL-Large-Corpus; PMID 11792802]

Upstream protein: Acvr1
Protein name: Activin receptor type-1